Hexose metabolism in Knoellia aerolata DSM 18566

Class: Carbohydrate metabolism. Proteins placed by automatic annotation (unreviewed entries).

Member: aldose 1-epimerase (EC 5.1.3.3). Genes: N801_18315 (A0A0A0JWK9)
  alpha-D-glucose = beta-D-glucose [RHEA:10264]
